MapMan bin: Polyamine metabolism > putrescine biosynthesis > plastidial/nuclear pathway > agmatine iminohydrolase
Species: Lolium perenne
Database: MapMan bin assignment (PLAZA 5.0)
Identifier: 8.1.1.2
Parent bin: Polyamine metabolism > putrescine biosynthesis > plastidial/nuclear pathway

Genes assigned to this bin (1):
- V3.Lp_chr2_0G15494
